Fatty Acid Degradation in Thermosphaera aggregans DSM 11486
Subsystem of KBase model GCF_000092185.1, a genome-scale metabolic model of Thermosphaera aggregans DSM 11486. It holds 3 reactions and 1 gene.
The model file names no subsystems; reactions are grouped by the subsystem or pathway that their identifiers have in BiGG, VMH, KEGG or MetaCyc, so a group may be only a fragment of its pathway.

reaction | equation | compartment | EC | gene rule | PMID
Acetyl-CoA:acetyl-CoA C-acetyltransferase | 2 Acetyl-CoA <-> CoA + Acetoacetyl-CoA | cytosol | 2.3.1.9 | TAGG_RS02120 | -
Fatty acid oxidation (double bond on odd num. carbon), peroxisomal | 8 NADH + 9 Acetyl-CoA + 7 H2O2 + 9 H+ -> 8 H2O + 8 NAD + 7 O2 + 8 CoA + Octadecenoyl-CoA | cytosol | - | - | -
Fatty acid oxidation (double bond on odd num. carbon), peroxisomal | 6 NADH + 7 Acetyl-CoA + 5 H2O2 + 7 H+ -> 6 H2O + 6 NAD + 5 O2 + 6 CoA + Tetradecenoyl-CoA | cytosol | - | - | -